Pathway: Homologous recombination - Coprobacter secundus subsp. similis
KEGG pathway copr03440
Organism: Coprobacter secundus subsp. similis (Prokaryotes > Bacteria > Bacteroidota > Coprobacter)
The steps and any description are KEGG's general ones. This genome's genes are matched to them by orthology.
Class: Genetic Information Processing > Replication and repair

Genes
- Cop2CBH44_06120: single-stranded-DNA-specific exonuclease RecJ [K07462; EC 3.1.-.-]
- Cop2CBH44_10990: single-stranded DNA-binding protein [K03111]
- Cop2CBH44_11020: single-stranded DNA-binding protein [K03111]
- Cop2CBH44_19820: single-stranded DNA-binding protein [K03111]
- recF (Cop2CBH44_24930): DNA replication and repair protein RecF [K03629]
- recO (Cop2CBH44_23700): DNA repair protein RecO [K03584]
- recR (Cop2CBH44_28580): recombination protein RecR [K06187]
- recA (Cop2CBH44_13010): protein RecA [K03553]
- Cop2CBH44_22280: DNA polymerase I [K02335; EC 2.7.7.7]
- ruvA (Cop2CBH44_16540): Holliday junction ATP-dependent DNA helicase RuvA [K03550]
- ruvB (Cop2CBH44_24060): Holliday junction ATP-dependent DNA helicase RuvB [K03551; EC 5.6.2.4]
- ruvC (Cop2CBH44_28820): crossover junction endodeoxyribonuclease RuvC [K01159; EC 3.1.21.10]
- Cop2CBH44_01060: ATP-dependent DNA helicase RecG [K03655; EC 5.6.2.4]
- recG (Cop2CBH44_12450): ATP-dependent DNA helicase RecG [K03655; EC 5.6.2.4]
- Cop2CBH44_20610: DNA-directed DNA polymerase [K02337; EC 2.7.7.7]
- Cop2CBH44_14150: DNA polymerase III subunit beta [K02338; EC 2.7.7.7]
- Cop2CBH44_26430: DNA polymerase III subunit gamma/tau [K02343; EC 2.7.7.7]
- Cop2CBH44_05790: DNA polymerase III subunit delta [K02340; EC 2.7.7.7]
- Cop2CBH44_29180: DNA polymerase III subunit delta [K02341; EC 2.7.7.7]
- Cop2CBH44_31510: DNA polymerase III subunit epsilon [K02342; EC 2.7.7.7]
- Cop2CBH44_14140: DNA polymerase III subunit epsilon [K02342; EC 2.7.7.7]
- priA (Cop2CBH44_25130): primosomal protein N' [K04066; EC 5.6.2.4]
